EMBL GEMs Mycoplasma crocodyli MP145: genome-scale metabolic model of Mycoplasma crocodyli MP145
Built automatically with CarveMe from the RefSeq genome (Machado et al. 2018, PMID 30192979).

The model has 594 reactions, 494 metabolites and 119 genes. Metabolites by compartment: cytosol 349, extracellular space 84, periplasm 61.
The model file names no subsystems; reactions are grouped by the subsystem or pathway that their identifiers have in BiGG, VMH, KEGG or MetaCyc, so a group may be only a fragment of its pathway.

Subsystems (reactions, genes):
- Exchange and demand reactions: 84, 0
- Glycerophospholipid metabolism: 80, 9
- Nucleotide Salvage Pathway: 55, 19
- Alternate Carbon Metabolism: 48, 24
- Transport: 48, 12
- Transport, Inner Membrane: 43, 3
- Cell Envelope Biosynthesis: 27, 2
- Transport, extracellular: 24, 4
- Cofactor and Prosthetic Group Biosynthesis: 21, 6
- Glycolysis / Gluconeogenesis: 15, 16
- Transport, Outer Membrane Porin: 11, 0
- Pentose phosphate pathway: 8, 6
- Methionine Metabolism: 7, 4
- Folate Metabolism: 7, 3
- Nucleotides and nucleic acids: 5, 1
- Membrane Lipid Metabolism: 5, 0
- Pyruvate metabolism: 5, 5
- Reactions with no subsystem: 5, 2
- Cysteine Metabolism: 4, 3
- Oxidative Phosphorylation: 4, 3
- Inorganic Ion Transport and Metabolism: 4, 0
- Methylglyoxal Metabolism: 4, 1
- Glycine and Serine Metabolism: 3, 2
- TCA cycle: 3, 1
- Alanine and Aspartate Metabolism: 3, 2
- Starch metabolism: 3, 2
- Butanoate metabolism: 3, 1
- Purine and Pyrimidine Biosynthesis: 3, 2
- Pyrimidine metabolism: 3, 2
- Sterol Biosynthesis: 3, 0
- Nucleotide Metabolism: 2, 2
- Sulfur metabolism: 2, 0
- Aromatic Compound degradation: 2, 0
- Fructose and mannose metabolism: 2, 2
- Starch and sucrose metabolism: 2, 2
- Amino acids and related molecules: 2, 1
- Carbohydrates and related molecules: 2, 2
- NAD Metabolism: 2, 2
- Histidine metabolism: 2, 1
- Biomass and maintenance functions: 2, 3
- Gluconeogenesis: 2, 0
- Anaplerotic Reactions: 2, 1
- Glycine, serine, alanine, and threonine metabolism: 2, 1
- 3PG transport: 1, 0
- Aminosugars metabolism: 1, 0
- Nucleotides: 1, 1
- Citric Acid Cycle: 1, 0
- Ubiquinone Biosynthesis: 1, 0
- ARG transport: 1, 0
- Threonine and Lysine Metabolism: 1, 0
- Nitrogen metabolism: 1, 1
- Secondary transporters: 1, 0
- Purine metabolism: 1, 1
- Glycerolipid metabolism: 1, 1
- Fatty Acid Metabolism: 1, 0
- Fatty acid synthesis: 1, 0
- Phosphate and sulfur: 1, 0
- Membrane bioenergetics: 1, 1
- Glycine, serine and threonine metabolism: 1, 0
- One carbon pool by folate: 1, 0
- Glutamate metabolism: 1, 0
- Glycogen Metabolism: 1, 1
- Channel-type facilitator: 1, 0
- Vitamins and Cofactor Biosynthesis: 1, 0
- Nicotinate and nicotinamide metabolism: 1, 1
- Arginine and proline metabolism: 1, 1
- Amino Acid Metabolism: 1, 0
- Respiration: 1, 0
- Alanine, aspartate and glutamate metabolism: 1, 1
- Glyoxylate and dicarboxylate metabolism: 1, 1
- SUC transport: 1, 0
- Aminosugar metabolism: 1, 0
- UREA CYCLE: 1, 0

Biomass reaction Biomass reaction: 0.000215957 10-Formyltetrahydrofolate + 0.497466 L-Alanine + 0.000215957 S-Adenosyl-L-methionine + 0.286451 L-Arginine + 0.233442 L-Asparagine + 0.233442 L-Aspartate + 52.4155 ATP + 0.00504062 Calcium + 0.00504062 Chloride + 0.000557809 Coenzyme A + 9.68419e-05 Co2+ + 0.129292 CTP + 0.000686609 Cu2+ + 0.0886878 L-Cysteine + 0.0253397 DATP + 0.0261638 DCTP + 0.0261638 DGTP + 0.0253397 DTTP + 0.000215957 Flavin adenine dinucleotide oxidized + 0.00650293 Fe2+ + 0.00756142 Fe3+ + 0.254849 L-Glutamine + 0.254849 L-Glutamate + 0.59329 Glycine + 0.208303 GTP + 47.0666 H2O + 0.0917461 L-Histidine + 0.281354 L-Isoleucine + 0.189029 Potassium + 0.436303 L-Leucine + 0.332324 L-Lysine + 0.148832 L-Methionine + 0.00840103 Magnesium + 0.000215957 5,10-Methylenetetrahydrofolate + 0.000669178 Mn2+ + 9.68419e-05 Menaquinol 8 + 0.00177318 Nicotinamide adenine dinucleotide + 0.000432883 Nicotinamide adenine dinucleotide phosphate + 0.179414 L-Phenylalanine + 0.214074 L-Proline + 0.000215957 Pyridoxal 5'-phosphate + 0.000215957 Riboflavin + 0.208977 L-Serine + 0.004201 Sulfate + 0.000215957 5,6,7,8-Tetrahydrofolate + 0.000215957 Thiamine diphosphate + 0.245675 L-Threonine + 0.0550478 L-Tryptophan + 0.133541 L-Tyrosine + 0.0968419 Undecaprenyl-diphospho-N-acetylmuramoyl-(N-acetylglucosamine)-L-ala-D-glu-meso-2,6-diaminopimeloyl-D-ala-D-ala + 0.139553 UTP + 0.409798 L-Valine + 0.000330231 Zinc => 52.2462 ADP + 52.2462 H+ + 52.242 Phosphate + 0.749462 Diphosphate